Organism: Limnohabitans planktonicus II-D5. Proteins placed by automatic annotation (unreviewed entries).

Member: thymidylate synthase (EC 2.1.1.45). Genes: thyA (H663_005320, A0A2T7UH07)
  dUMP + (6R)-5,10-methylene-5,6,7,8-tetrahydrofolate = 7,8-dihydrofolate + dTMP [RHEA:12104]

Pathway: dTTP biosynthesis (pyrimidine metabolism) in Limnohabitans planktonicus II-D5.
